# Chlorocyclohexane and chlorobenzene degradation - Bacillus mojavensis
KEGG pathway bmoj00361
Organism: Bacillus mojavensis (Prokaryotes > Bacteria > Bacilli > Bacillus)
The steps and any description are KEGG's general ones. This genome's genes are matched to them by orthology.
Class: Metabolism > Xenobiotics biodegradation and metabolism

Reactions:
Chloroacetic acid => Glycolate. Chloroacetic acid + H2O <=> Glycolate + Hydrochloric acid (R05287, EC 3.8.1.2). Catalysed by 2-haloacid dehalogenase: pynN (HC660_07800).
4-Chlorocatechol => 5-Chloro-2-hydroxymuconic semialdehyde. 4-Chlorocatechol + Oxygen <=> 5-Chloro-2-hydroxymuconic semialdehyde (R05406, EC 1.13.11.2). Catalysed by catechol 2,3-dioxygenase: catE (HC660_08640).
